Translation factors in Lacticaseibacillus rhamnosus GG ATCC 53103

Genome GCF_000011045.1 (Bacilli); 11 of 21 orthologous groups present.

- TufA, Translation elongation factor EF-Tu, a GTPase (COG0050): LRHM_RS06415 (WP_005685646.1, 396 aa)
- Pth, Peptidyl-tRNA hydrolase (COG0193; EC 3.1.1.29): LRHM_RS12055 (WP_005691240.1, 185 aa)
- PrfA, Protein chain release factor RF1 (COG0216): LRHM_RS05605 (WP_005684917.1, 359 aa)
- Efp, Translation elongation factor P (EF-P)/translation initiation factor 5A (eIF-5A) (COG0231): LRHM_RS08085 (WP_005684398.1, 187 aa), LRHM_RS09935 (WP_014569875.1, 187 aa)
- Tsf, Translation elongation factor EF-Ts (COG0264): LRHM_RS07805 (WP_005684325.1, 293 aa)
- InfC, Translation initiation factor IF-3 (COG0290): LRHM_RS08380 (WP_024305638.1, 166 aa)
- InfA, Translation initiation factor IF-1 (COG0361): LRHM_RS11760 (WP_003567521.1, 72 aa)
- FusA, Translation elongation factor EF-G, a GTPase (COG0480): LRHM_RS11890 (WP_005692094.1, 700 aa)
- InfB, Translation initiation factor IF-2, a GTPase (COG0532): LRHM_RS07735 (WP_005684312.1, 932 aa)
- PrfB, Protein chain release factor PrfB (COG1186): LRHM_RS04290 (WP_154241369.1, 371 aa)
- PrfC, Peptide chain release factor RF-3 (COG4108): LRHM_RS08760 (WP_014569772.1, 524 aa)
Not found in this genome: SUI1 (COG0023), SUI2 (COG1093), GCD2 (COG1184), eRF1 (COG1503), GCD7 (COG1601), TIF6 (COG1976), EFB1 (COG2092), SelB (COG3276), TEF1 (COG5256), GCD11 (COG5257)
